chlorogenic acid biosynthesis II in Hypericibacter adhaerens
Subsystem of Hypericibacter-adhaerens (paromita98/RECONSTRUCTION-OF-GENOME-SCALE-METABOLIC-MODEL), a genome-scale metabolic model of Hypericibacter adhaerens. It holds 6 reactions and 5 genes.

reaction | equation | compartment | EC | gene rule | PMID
rxn01182_c0: 4-Coumarate:CoA ligase (AMP-forming) | ATP + CoA + 4-Coumarate → PPi + H+ + AMP + 4-Coumaroyl-CoA | cytosol | 6.2.1.12 | NZ_CP042582_1_5336365_5334329 | -
rxn01427_c0: Caffeate:CoA ligase (AMP-forming) | ATP + CoA + Caffeate → PPi + H+ + AMP + Caffeoyl-CoA | cytosol | 6.2.1.12 | NZ_CP042582_1_5336365_5334329 | -
rxn01571_c0: Ferulate:CoA ligase (AMP-forming) | ATP + CoA + Ferulate → PPi + H+ + AMP + Feruloyl-CoA | cytosol | 6.2.1.34 | NZ_CP042582_1_1697096_1695576 or NZ_CP042582_1_2028288_2026864 or NZ_CP042582_1_4995537_4996955 or NZ_CP042582_1_5336365_5334329 or NZ_CP042582_1_5761591_5760182 | -
rxn01590_c0: Sinapate:CoA ligase (AMP-forming) | ATP + CoA + Sinapate → PPi + H+ + AMP + Sinapoyl-CoA | cytosol | 6.2.1.12 | NZ_CP042582_1_5336365_5334329 | -
rxn01613_c0: trans-Cinnamate:CoA ligase (AMP-forming) | ATP + CoA + (E)-Cinnamate → PPi + H+ + AMP + Cinnamoyl-CoA | cytosol | 6.2.1.12 | NZ_CP042582_1_5336365_5334329 | -
rxn04437_c0: 4-coumarate:CoA ligase (AMP-forming) | ATP + CoA + 5-Hydroxyferulate → PPi + AMP + 5-Hydroxyferuloyl-CoA | cytosol | 6.2.1.12 | NZ_CP042582_1_5336365_5334329 | -

Genes: NZ_CP042582_1_5336365_5334329, NZ_CP042582_1_1697096_1695576, NZ_CP042582_1_2028288_2026864, NZ_CP042582_1_4995537_4996955, NZ_CP042582_1_5761591_5760182